EMBL GEMs Rhodothermus marinus DSM 4252: Valine, leucine and isoleucine degradation
Organism: Rhodothermus marinus DSM 4252
4 reactions and 3 genes.
The model file names no subsystems; reactions are grouped by the subsystem or pathway that their identifiers have in BiGG, VMH, KEGG or MetaCyc, so a group may be only a fragment of its pathway.

reaction | equation | compartment | EC | gene rule | PMID
3-hydroxyacyl-CoA dehydratase (3-hydroxyisobutyryl-CoA) (mitochondria) | H2O + 2-Methylprop-2-enoyl-CoA → (S)-3-Hydroxyisobutyryl-CoA | cytosol | 4.2.1.17 | - | -
2 Methylprop 2 enoyl CoA  2 Methylbut 2 enoyl CoA | H2O + Trans-2-Methylbut-2-enoyl-CoA ⇌ (S)-3-Hydroxy-2-methylbutyryl-CoA | cytosol | 4.2.1.17 | WP_012842615.1 | -
3 hydroxyacyl CoA dehydrogenase  2 Methylacetoacetyl CoA | NAD+ + (S)-3-Hydroxy-2-methylbutyryl-CoA ⇌ H+ + NADH + 2-Methyl-3-acetoacetyl-CoA | cytosol | 1.1.1.35 | WP_012844204.1 | -
2-Methylacetyl-CoA thiolase | CoA + 2-Methyl-3-acetoacetyl-CoA → Acetyl-CoA + Propanoyl-CoA | cytosol | 2.3.1.9 | WP_012844203.1 | -